Na+-translocating NADH dehydrogenase in Polystyrenella longa Pla110

Genome GCF_007750395.1 (Planctomycetota); 7 of 7 orthologous groups present.

- NqrA, Na+-transporting NADH:ubiquinone oxidoreductase, subunit NqrA (COG1726; EC 7.2.1.1): Pla110_RS17495 (WP_144997584.1, 451 aa)
- NqrB, Na+-transporting NADH:ubiquinone oxidoreductase, subunit NqrB (COG1805; EC 7.2.1.1): Pla110_RS17490 (WP_144997582.1, 402 aa)
- NqrC, Na+-transporting NADH:ubiquinone oxidoreductase, subunit NqrC (COG2869; EC 7.2.1.1): Pla110_RS17485 (WP_144997580.1, 268 aa)
- NqrD, Na+-transporting NADH:ubiquinone oxidoreductase, subunit NqrD (COG1347; EC 7.2.1.1): Pla110_RS17480 (WP_144997578.1, 208 aa)
- NqrE, Na+-transporting NADH:ubiquinone oxidoreductase, subunit NqrE (COG2209; EC 7.2.1.1): Pla110_RS17475 (WP_144997576.1, 202 aa)
- NqrF, Na+-transporting NADH:ubiquinone oxidoreductase, subunit NqrF (COG2871; EC 7.2.1.1): Pla110_RS14255 (WP_144996414.1, 111 aa), Pla110_RS17470 (WP_144997574.1, 408 aa)
- NqrM, Na+-NQR maturation protein NqrM (COG2991): Pla110_RS17460 (WP_144997570.1, 74 aa)
